Na+-translocating NADH dehydrogenase in Haloplanus aerogenes JCM 16430

Genome GCF_003856835.1 (Euryarchaeota); 1 of 7 orthologous groups present.

- NqrF, Na+-transporting NADH:ubiquinone oxidoreductase, subunit NqrF (COG2871; EC 7.2.1.1): DU502_RS14400 (WP_121920153.1, 111 aa)
  a ubiquinone + n Na(+)(in) + NADH + H(+) = a ubiquinol + n Na(+)(out) + NAD(+)
Not found in this genome: NqrA (COG1726), NqrB (COG1805), NqrC (COG2869), NqrD (COG1347), NqrE (COG2209), NqrM (COG2991)
